UDP-N-acetyl-alpha-D-glucosamine biosynthesis in Jeotgalibaca dankookensis

Class: Nucleotide-sugar biosynthesis. Proteins placed by automatic annotation (unreviewed entries).

Sub-pathway: UDP-N-acetyl-alpha-D-glucosamine from N-acetyl-alpha-D-glucosamine 1-phosphate
Step 1 of 1: UDP-N-acetylglucosamine diphosphorylase (EC 2.7.7.23); glucosamine-1-phosphate N-acetyltransferase (EC 2.3.1.157). Genes: glmU (BW727_101487, A0A1S6IQP5)
  N-acetyl-alpha-D-glucosamine 1-phosphate + UTP + H(+) = UDP-N-acetyl-alpha-D-glucosamine + diphosphate [RHEA:13509]
  alpha-D-glucosamine 1-phosphate + acetyl-CoA = N-acetyl-alpha-D-glucosamine 1-phosphate + CoA + H(+) [RHEA:13725]
